Organism: Prasinoderma coloniale
Source: MapMan bin assignment (PLAZA 5.0)

Genes assigned to this bin (1):
- PRCOL_00004209

MapMan bin: RNA biosynthesis > RNA polymerase III-dependent transcription > regulatory protein (MAF1)
Identifier: 15.4.7
Parent bin: RNA biosynthesis > RNA polymerase III-dependent transcription
